Pathway: Riboflavin metabolism - Podospora bellae-mahoneyi
KEGG pathway pbel00740
Organism: Podospora bellae-mahoneyi (Eukaryotes > Fungi > Ascomycetes > Sordariomycetes)
The steps and any description are KEGG's general ones. This genome's genes are matched to them by orthology.
Only part of this genome's gene assignments is listed here.
Class: Metabolism > Metabolism of cofactors and vitamins

Riboflavin biosynthesis, fungi, GTP => riboflavin/FMN/FAD (module M00911, partly present)
1) GTP => 2,5-Diamino-6-(5-phospho-D-ribosylamino)pyrimidin-4(3H)-one. GTP + 4 H2O <=> Formate + 2,5-Diamino-6-(5-phospho-D-ribosylamino)pyrimidin-4(3H)-one + 2 Orthophosphate (R00425, EC 3.5.4.25). Catalysed by GTP cyclohydrolase II: RIB1 (QC761_213810).
2) 2,5-Diamino-6-(5-phospho-D-ribosylamino)pyrimidin-4(3H)-one => 2,5-Diamino-6-(5-phospho-D-ribitylamino)pyrimidin-4(3H)-one. 2,5-Diamino-6-(5-phospho-D-ribosylamino)pyrimidin-4(3H)-one + NADH + H+ <=> 2,5-Diamino-6-(5-phospho-D-ribitylamino)pyrimidin-4(3H)-one + NAD+ (R09375, EC 1.1.1.302). Catalysed by 2,5-diamino-6-(ribosylamino)-4(3H)-pyrimidinone 5'-phosphate reductase: RIB7 (QC761_603110). Alternatively: 2,5-Diamino-6-(5-phospho-D-ribosylamino)pyrimidin-4(3H)-one + NADPH + H+ <=> 2,5-Diamino-6-(5-phospho-D-ribitylamino)pyrimidin-4(3H)-one + NADP+ (R09376, EC 1.1.1.302). Catalysed by 2,5-diamino-6-(ribosylamino)-4(3H)-pyrimidinone 5'-phosphate reductase: RIB7.
3) 2,5-Diamino-6-(5-phospho-D-ribitylamino)pyrimidin-4(3H)-one => 5-Amino-6-(5'-phospho-D-ribitylamino)uracil. Reaction R09377.
4) 5-Amino-6-(5'-phospho-D-ribitylamino)uracil => 5-Amino-6-(1-D-ribitylamino)uracil. Reaction R07280.
5) New starting compound: D-Ribulose 5-phosphate => L-3,4-Dihydroxybutan-2-one 4-phosphate. D-Ribulose 5-phosphate <=> L-3,4-Dihydroxybutan-2-one 4-phosphate + Formate (R07281, EC 4.1.99.12). Catalysed by 3,4-dihydroxy 2-butanone 4-phosphate synthase: RIB3 (QC761_406910).
6) 5-Amino-6-(1-D-ribitylamino)uracil + L-3,4-Dihydroxybutan-2-one 4-phosphate => 6,7-Dimethyl-8-(D-ribityl)lumazine. 5-Amino-6-(1-D-ribitylamino)uracil + L-3,4-Dihydroxybutan-2-one 4-phosphate <=> 6,7-Dimethyl-8-(D-ribityl)lumazine + 2 H2O + Orthophosphate (R04457, EC 2.5.1.78). Catalysed by 6,7-dimethyl-8-ribityllumazine synthase: RIB4 (QC761_114060).
7) 6,7-Dimethyl-8-(D-ribityl)lumazine => Riboflavin. 2 6,7-Dimethyl-8-(D-ribityl)lumazine <=> Riboflavin + 5-Amino-6-(1-D-ribitylamino)uracil (R00066, EC 2.5.1.9). Catalysed by riboflavin synthase: RIB5 (QC761_109820).
8) Riboflavin => FMN. ATP + Riboflavin <=> ADP + FMN (R00549, EC 2.7.1.26). Catalysed by riboflavin kinase: FMN1 (QC761_408765).
9) FMN => FAD. ATP + FMN <=> Diphosphate + FAD (R00161, EC 2.7.7.2). Catalysed by FAD synthetase: FAD1 (QC761_711650).

Further reactions
- FMN => Riboflavin. FMN + H2O <=> Riboflavin + Orthophosphate (R00548, EC 3.1.3.2). Catalysed by acid phosphatase: QC761_709920; low molecular weight phosphotyrosine protein phosphatase: stp1 (QC761_213330).
- Dimethylallyl diphosphate => Dimethylallyl phosphate. Dimethylallyl diphosphate + H2O <=> Dimethylallyl phosphate + Orthophosphate (R12896, EC 3.6.1.-). Catalysed by ADP-ribose diphosphatase: YSA1_1 (QC761_115650), YSA1_2 (QC761_401650), QC761_703780.
